# Vesicle trafficking > exocytic trafficking > exocytosis regulation > Exocyst-associated SCD complex

Organism: Petunia axillaris
Source: MapMan bin assignment (PLAZA 5.0)

Vesicle trafficking > exocytic trafficking > exocytosis regulation > Exocyst-associated SCD complex > component SCD1 (1):
Peaxi162Scf00015g00841

Vesicle trafficking > exocytic trafficking > exocytosis regulation > Exocyst-associated SCD complex > component SCD2 (2):
Peaxi162Scf00128g01744 Peaxi162Scf00314g00524

Identifier: 22.5.2.1
Parent bin: Vesicle trafficking > exocytic trafficking > exocytosis regulation
Child terms with annotated genes: Vesicle trafficking > exocytic trafficking > exocytosis regulation > Exocyst-associated SCD complex > component SCD1 (1); Vesicle trafficking > exocytic trafficking > exocytosis regulation > Exocyst-associated SCD complex > component SCD2 (2)
